Pathway: Biosynthesis of various plant secondary metabolites - Psychrobacter cibarius
KEGG pathway pcia00999
Organism: Psychrobacter cibarius (Prokaryotes > Bacteria > other Gammaproteobacteria > Psychrobacter)
Projected from a reference pathway through KEGG orthologs, so not all of it need apply to this organism.
Class: Metabolism > Biosynthesis of other secondary metabolites

[Reactions]
  L-Methionine => S-Adenosyl-L-methionine. Orthophosphate + Diphosphate + S-Adenosyl-L-methionine <=> ATP + L-Methionine + H2O (R00177, EC 2.5.1.6). Catalysed by S-adenosylmethionine synthetase: metK (Q6344_08720).
  3-Dehydroshikimate => 3,5-Dehydroshikimate. 3-Dehydroshikimate + NADP+ <=> 3,5-Dehydroshikimate + NADPH + H+ (R12885, EC 1.1.1.25). Catalysed by shikimate dehydrogenase: aroE (Q6344_00895).
